Flagellar assembly - Pseudoduganella lutea
KEGG pathway plue02040
Organism: Pseudoduganella lutea (Prokaryotes > Bacteria > Betaproteobacteria > Pseudoduganella)
Genes are placed on KEGG's reference pathway by orthology. The organism may not use every step.
Only part of this genome's gene assignments is listed here.
Class: Cellular Processes > Cell motility

Genes
flgA (EWM63_19020): flagellar basal body P-ring formation protein FlgA [K02386]
flgA (EWM63_23825): flagellar basal body P-ring formation protein FlgA [K02386]
flgB (EWM63_19025): flagellar basal-body rod protein FlgB [K02387]
flgB (EWM63_23820): flagellar basal-body rod protein FlgB [K02387]
flgC (EWM63_19030): flagellar basal-body rod protein FlgC [K02388]
flgC (EWM63_23815): flagellar basal-body rod protein FlgC [K02388]
EWM63_23805: flagellar hook-basal body complex protein [K02390]
flgG (EWM63_19050): flagellar basal-body rod protein FlgG [K02392]
flgG (EWM63_23795): flagellar basal-body rod protein FlgG [K02392]
flgJ (EWM63_19065): flagellar assembly peptidoglycan hydrolase FlgJ [K02395]
flgK (EWM63_19070): flagellar hook-associated protein 1 [K02396]
flgK (EWM63_23775): flagellar hook-associated protein 1 [K02396]
flgL (EWM63_19075): flagellar hook-associated protein 3 FlgL [K02397]
flgL (EWM63_23770): flagellar hook-associated protein 3 FlgL [K02397]
flgM (EWM63_19015): negative regulator of flagellin synthesis FlgM [K02398]
flgM (EWM63_23855): negative regulator of flagellin synthesis FlgM [K02398]
EWM63_19010: flagellar protein FlgN [K02399]
flhB (EWM63_18975): flagellar biosynthesis protein FlhB [K02401]
flhB (EWM63_23955): flagellar biosynthesis protein FlhB [K02401]
EWM63_18995: RNA polymerase sigma factor FliA [K02405]
EWM63_23870: FliA/WhiG family RNA polymerase sigma factor [K02405]
EWM63_02600: flagellar hook 2 domain-containing protein [K02407]
EWM63_19180: flagellar hook protein 2 [K02407]
fliF (EWM63_19140): flagellar M-ring protein FliF [K02409]
fliF (EWM63_23920): flagellar M-ring protein FliF [K02409]
fliI (EWM63_19125): flagellum-specific ATP synthase [K02412; EC 7.4.2.8]
fliI (EWM63_23905): flagellum-specific ATP synthase [K02412; EC 7.4.2.8]
fliJ (EWM63_19120): flagellar protein FliJ [K02413]
EWM63_19115: flagellar hook-length control protein FliK [K02414]
fliO (EWM63_19095): flagellar protein FliO/FliZ [K02418]
fliP (EWM63_19090): flagellar biosynthesis protein FliP [K02419]
fliP (EWM63_23940): flagellar biosynthesis protein FliP [K02419]
fliQ (EWM63_19085): flagellar biosynthesis protein FliQ [K02420]
fliQ (EWM63_23945): flagellar biosynthesis protein FliQ [K02420]
fliS (EWM63_19175): flagellar secretion chaperone FliS [K02422]
fliS (EWM63_23890): flagellar secretion chaperone FliS [K02422]
EWM63_06355: flagellar protein FliT [K02423]
rpoD (EWM63_04135): RNA polymerase primary sigma factor [K03086]
rpoD (EWM63_17485): RNA polymerase primary sigma factor [K03086]
EWM63_10495: RNA polymerase factor sigma-54 [K03092]
